Pathway: Quorum sensing - Spongiibacter nanhainus
KEGG pathway snan02024
Organism: Spongiibacter nanhainus (Prokaryotes > Bacteria > other Gammaproteobacteria > Spongiibacter)
Projected from a reference pathway through KEGG orthologs, so not all of it need apply to this organism.
Only part of this genome's gene assignments is listed here.
Class: Cellular Processes > Cellular community - prokaryotes

## Genes
* ribA (I6N98_01790): GTP cyclohydrolase II [K01497; EC 3.5.4.25]
* I6N98_08775: 3-deoxy-7-phosphoheptulonate synthase [K01626; EC 2.5.1.54]
* I6N98_00925: AMP-binding protein [K01897; EC 6.2.1.3]
* I6N98_17040: long-chain fatty acid--CoA ligase [K01897; EC 6.2.1.3]
* I6N98_08820: ABC transporter ATP-binding protein [K02031]
* I6N98_08815: ATP-binding cassette domain-containing protein [K02032]
* I6N98_12545: ABC transporter ATP-binding protein [K02032]
* secA (I6N98_04275): preprotein translocase subunit SecA [K03070; EC 7.4.2.8]
* secB (I6N98_02390): preprotein translocase subunit SecB [K03071]
* secE (I6N98_14435): preprotein translocase subunit SecE [K03073]
* secG (I6N98_15390): preprotein translocase subunit SecG [K03075]
* secY (I6N98_14270): preprotein translocase subunit SecY [K03076]
* ffh (I6N98_05175): signal recognition particle subunit SRP54 [K03106; EC 3.6.5.4]
* ftsY (I6N98_03550): fused signal recognition particle receptor [K03110]
* yajC (I6N98_09470): preprotein translocase subunit YajC [K03210]
* yidC (I6N98_18485): YidC/Oxa1 family membrane protein insertase [K03217]
* hfq (I6N98_15230): host factor-I protein [K03666]
* I6N98_00985: sigma 54-interacting transcriptional regulator [K07715]
* I6N98_18065: DMT family transporter [K09936]
* ribD (I6N98_01670): diaminohydroxyphosphoribosylaminopyrimidine deaminase / 5-amino-6-(5-phosphoribosylamino)uracil reductase [K11752; EC 3.5.4.26, 1.1.1.193]
* I6N98_12565: peptide ABC transporter substrate-binding protein [K15580]
* I6N98_12560: ABC transporter permease [K15581]
* I6N98_12555: ABC transporter permease [K15582]
* I6N98_12550: ABC transporter ATP-binding protein [K15583]
